Organism: Flagellimonas flava. Proteins placed by automatic annotation (unreviewed entries).

Member: glycine hydroxymethyltransferase (EC 2.1.2.1). Genes: glyA (SAMN04488116_0575, A0A1M5IA81)
  (6R)-5,10-methylene-5,6,7,8-tetrahydrofolate + glycine + H2O = (6S)-5,6,7,8-tetrahydrofolate + L-serine [RHEA:15481]
Member: methylenetetrahydrofolate reductase (NADH) (EC 1.5.1.54); methylenetetrahydrofolate reductase [NAD(P)H] (EC 1.5.1.20). Genes: SAMN04488116_2637 (A0A1M5N3G6)
  (6S)-5-methyl-5,6,7,8-tetrahydrofolate + NAD(+) = (6R)-5,10-methylene-5,6,7,8-tetrahydrofolate + NADH + H(+) [RHEA:19821]
Member: formate--tetrahydrofolate ligase (EC 6.3.4.3). Genes: fhs (SAMN04488116_1635, A0A1M5KKK6)
  (6S)-5,6,7,8-tetrahydrofolate + formate + ATP = (6R)-10-formyltetrahydrofolate + ADP + phosphate [RHEA:20221]
Member: methylenetetrahydrofolate dehydrogenase (NADP(+)) (EC 1.5.1.5); methenyltetrahydrofolate cyclohydrolase (EC 3.5.4.9). Genes: folD (SAMN04488116_2925, A0A1M5NS26)
  (6R)-5,10-methylene-5,6,7,8-tetrahydrofolate + NADP(+) = (6R)-5,10-methenyltetrahydrofolate + NADPH [RHEA:22812]
  (6R)-5,10-methenyltetrahydrofolate + H2O = (6R)-10-formyltetrahydrofolate + H(+) [RHEA:23700]

Pathway: tetrahydrofolate interconversion (one-carbon metabolism) in Flagellimonas flava.
